DNA damage response > photoreactivation
Malus domestica, MapMan bin assignment (PLAZA 5.0)

Identifier: 14.9
Parent bin: DNA damage response
Child terms with annotated genes: DNA damage response > photoreactivation > 6-4-type photolyase (UVR3) (1); DNA damage response > photoreactivation > class II photolyase (PHR1) (1)

DNA damage response > photoreactivation > 6-4-type photolyase (UVR3) (1):
MD17G1203600

DNA damage response > photoreactivation > class II photolyase (PHR1) (1):
- MD04G1078900
